Organism: Eucalyptus grandis
Source: EgrandisCyc enzyme list, placed on PMN pathways by enzyme name (computationally predicted pathway/genome database)

Reactions in order:
1. S-adenosyl-L-methionine + H+ => S-adenosyl 3-(methylsulfanyl)propylamine + CO2 (EC 4.1.1.50)
   enzyme: S-adenosylmethionine decarboxylase, encoded by Eucgr.H03638, Eucgr.B01190, Eucgr.B03086, Eucgr.J01447, Eucgr.C00232, Eucgr.K03003
2. putrescine + S-adenosyl 3-(methylsulfanyl)propylamine => H+ + spermidine + S-methyl-5'-thioadenosine (EC 2.5.1.16)
   enzyme: spermidine synthase, encoded by Eucgr.H02622, Eucgr.A01487, Eucgr.B00355, Eucgr.C00527, Eucgr.K02808

Genes (11): Eucgr.H03638, Eucgr.B01190, Eucgr.B03086, Eucgr.J01447, Eucgr.C00232, Eucgr.K03003, Eucgr.H02622, Eucgr.A01487, Eucgr.B00355, Eucgr.C00527, Eucgr.K02808

The pathway described above is: spermidine biosynthesis I

Identifier: BSUBPOLYAMSYN-PWY
Synonyms: arginine degradation to spermidine; spermidine biosynthesis
Pathway class: Spermidine Biosynthesis
Part of: L-methionine salvage cycle I (bacteria and plants); superpathway of polyamine biosynthesis II; superpathway of polyamine biosynthesis
Linked pathways: putrescine -> putrescine biosynthesis I -> putrescine biosynthesis III; S-adenosyl-L-methionine -> S-adenosyl-L-methionine biosynthesis
Evidence in the reference record: experimental

Summary (from the reference record of this pathway):
General Information: The polyamines (the most common of which are putrescine, spermidine and spermine) are a group of positively charged organic polycations that are involved in many biological processes, including binding to nucleic acids, stabilizing membranes, and stimulating several enzymes. In plants, polyamines have been involved in senescence and morphogenesis [PMID 11537482]. Their specific molecular functions in vivo are however not yet fully understood. putrescine and spermidine are found in all life forms, and spermine is found mostly in eukaryotes. spermidine is formed by the addition of a propylamine moiety to putrescine, catalyzed by an aminopropyltransferase termed spermidine synthase. The propylamine group is transferred from S-adenosyl 3-(methylthio)propylamine, which is produced by the action of the pyruvoyl-containing enzyme adenosylmethionine decarboxylase. The other product of the aminopropyltransferase reaction is S-methyl-5'-thioadenosine (MTA), which is recycled back to L-methionine.
